Riboflavin biosynthesis in Caldicellulosiruptor owensensis OL

Class: Cofactor biosynthesis. Proteins placed by automatic annotation (unreviewed entries).

Sub-pathway: 2-hydroxy-3-oxobutyl phosphate from D-ribulose 5-phosphate
Step 1 of 1: 3,4-dihydroxy-2-butanone-4-phosphate synthase (EC 4.1.99.12); GTP cyclohydrolase II (EC 3.5.4.25). Genes: Calow_0426 (E4Q3X5)
  D-ribulose 5-phosphate = (2S)-2-hydroxy-3-oxobutyl phosphate + formate + H(+) [RHEA:18457]
  GTP + 4 H2O = 2,5-diamino-6-hydroxy-4-(5-phosphoribosylamino)-pyrimidine + formate + 2 phosphate + 3 H(+) [RHEA:23704]

Sub-pathway: 5-amino-6-(D-ribitylamino)uracil from GTP
Step 2 of 4: diaminohydroxyphosphoribosylaminopyrimidine deaminase (EC 3.5.4.26); 5-amino-6-(5-phosphoribosylamino)uracil reductase (EC 1.1.1.193). Genes: Calow_0428 (E4Q3X7)
  2,5-diamino-6-hydroxy-4-(5-phosphoribosylamino)-pyrimidine + H2O + H(+) = 5-amino-6-(5-phospho-D-ribosylamino)uracil + NH4(+) [RHEA:21868]
  5-amino-6-(5-phospho-D-ribitylamino)uracil + NADP(+) = 5-amino-6-(5-phospho-D-ribosylamino)uracil + NADPH + H(+) [RHEA:17845]

Sub-pathway: riboflavin from 2-hydroxy-3-oxobutyl phosphate and 5-amino-6-(D-ribitylamino)uracil
Step 1 of 2: 6,7-dimethyl-8-ribityllumazine synthase (EC 2.5.1.78). Genes: ribH (Calow_0425, E4Q3X4)
  (2S)-2-hydroxy-3-oxobutyl phosphate + 5-amino-6-(D-ribitylamino)uracil = 6,7-dimethyl-8-(1-D-ribityl)lumazine + phosphate + 2 H2O + H(+) [RHEA:26152]
